FMN biosynthesis in Achromobacter pestifer

Class: Cofactor biosynthesis. Proteins placed by automatic annotation (unreviewed entries).

Sub-pathway: FMN from riboflavin (ATP route)
Step 1 of 1: riboflavin kinase (EC 2.7.1.26); FAD synthase (EC 2.7.7.2). Genes: ribF (LMG3431_02095, A0A6S6ZDQ9), FOC84_25480 (A0A7D4E0J9)
  riboflavin + ATP = FMN + ADP + H(+) [RHEA:14357]
  FMN + ATP + H(+) = FAD + diphosphate [RHEA:17237]
